One subsystem of AGORA2 Edwardsiella tarda FL95 01, a genome-scale metabolic model of Edwardsiella tarda FL95 01, version 2.01: 14 reactions and 19 genes.

1. N-Acetylneuraminate lyase, EC 4.1.3.3
   N-acetylneuraminate -> N-acetyl-D-mannosamine + Pyruvate  (cytosol)
   Genes: Edwardsiella_tarda_FL95_01__.RAST.CDS.2466 or Edwardsiella_tarda_FL95_01__.RAST.CDS.1468
   Rhea 23299; KEGG R01811; MetaNetX MNXR95296

2. N-Acetyl-D-Mannosamine Kinase, EC 2.7.1.60
   N-acetyl-D-mannosamine + ATP -> N-acetyl-D-mannosamine 6-phosphate(2-) + ADP + H+  (cytosol)
   Genes: Edwardsiella_tarda_FL95_01__.RAST.CDS.2784 or Edwardsiella_tarda_FL95_01__.RAST.CDS.1470
   Rhea 25256; KEGG R02705; MetaNetX MNXR95805

3. N-acetylmannosamine 6-phosphate epimerase, EC 5.1.3.9
   N-acetyl-D-mannosamine 6-phosphate(2-) <-> N-acetyl-D-glucosamine 6-phosphate(2-)  (cytosol)
   Genes: Edwardsiella_tarda_FL95_01__.RAST.CDS.2783
   MetaNetX MNXR81674

4. N-Acetylglucosamine-6-Phosphate Deacetylase, EC 3.5.1.25
   N-acetyl-D-glucosamine 6-phosphate(2-) + H2O -> Acetate + D-Glucosamine 6-phosphate  (cytosol)
   Genes: Edwardsiella_tarda_FL95_01__.RAST.CDS.842 or Edwardsiella_tarda_FL95_01__.RAST.CDS.929
   Rhea 22939; KEGG R02059; MetaNetX MNXR95528

5. Glucosamine-6-Phosphate Deaminase, EC 3.5.99.6
   D-Glucosamine 6-phosphate + H2O -> D-Fructose 6-phosphate + Ammonium  (cytosol)
   Genes: Edwardsiella_tarda_FL95_01__.RAST.CDS.843
   Rhea 12175; KEGG R00765; MetaNetX MNXR99905

6. Glutamine-Fructose-6-Phosphate Transaminase, EC 2.6.1.16
   D-Fructose 6-phosphate + L-glutamine -> D-Glucosamine 6-phosphate + L-glutamate  (cytosol)
   Genes: Edwardsiella_tarda_FL95_01__.RAST.CDS.3294
   MetaNetX MNXR100107

7. UDP-N-acetyl-D-glucosamine 2-epimerase (Hydrolysis), EC 3.2.1.183, 5.1.3.14, 5.1.3.7
   H2O + UDP-N-acetyl-alpha-D-glucosamine(2-) <-> N-acetyl-D-mannosamine + H+ + UDP  (cytosol)
   Genes: Edwardsiella_tarda_FL95_01__.RAST.CDS.3179 or Edwardsiella_tarda_FL95_01__.RAST.CDS.2228
   KEGG R00414; MetaNetX MNXR105025

8. Hexosaminidase, EC 3.2.1.52
   N,N-diacetylchitobiose + H2O <-> 2 N-acetyl-D-glucosamine  (cytosol)
   Genes: Edwardsiella_tarda_FL95_01__.RAST.CDS.848
   MetaNetX MNXR5635

9. UDP-N-Acetylglucosamine Diphosphorylase, EC 2.7.7.23
   N-Acetyl-D-glucosamine 1-phosphate + H+ + UTP -> Diphosphate + UDP-N-acetyl-alpha-D-glucosamine(2-)  (cytosol)
   Genes: Edwardsiella_tarda_FL95_01__.RAST.CDS.3293 and Edwardsiella_tarda_FL95_01__.RAST.CDS.3293
   MetaNetX MNXR105033

10. UDP-N-acetylglucosamine 2-epimerase, EC 5.1.3.14
   UDP-N-acetyl-alpha-D-glucosamine(2-) <-> UDP-N-acetyl-D-mannosamine  (cytosol)
   Genes: Edwardsiella_tarda_FL95_01__.RAST.CDS.2228 or Edwardsiella_tarda_FL95_01__.RAST.CDS.3179
   MetaNetX MNXR55976

11. UDP-N-acetyl-D-mannosamine oxidoreductase, EC 1.1.1.336
   H2O + 2 NAD+ + UDP-N-acetyl-D-mannosamine -> 3 H+ + 2 NADH + UDP-N-acetyl-D-mannosaminouronate  (cytosol)
   Genes: Edwardsiella_tarda_FL95_01__.RAST.CDS.2227 or Edwardsiella_tarda_FL95_01__.RAST.CDS.3178
   MetaNetX MNXR55975

12. UDP-N-Acetylglucosamine 4-Epimerase, EC 5.1.3.7
   UDP-N-acetyl-alpha-D-glucosamine(2-) <-> UDP-N-acetyl-D-galactosamine(2-)  (cytosol)
   Genes: Edwardsiella_tarda_FL95_01__.RAST.CDS.2215 or Edwardsiella_tarda_FL95_01__.RAST.CDS.899
   MetaNetX MNXR55978

13. UDP-N-acetylglucosamine acyltransferase, EC 2.3.1.129
   (R)-3-Hydroxytetradecanoyl-[acyl-carrier protein] + UDP-N-acetyl-alpha-D-glucosamine(2-) <-> acyl carrier protein + UDP-3-O-(3-hydroxytetradecanoyl)-N-acetylglucosamine  (cytosol)
   Genes: Edwardsiella_tarda_FL95_01__.RAST.CDS.2568
   MetaNetX MNXR38095

14. UDP-N-acetylglucosamine 1-carboxyvinyltransferase (EC 2.5.1.7)
   Phosphoenolpyruvate + UDP-N-acetyl-alpha-D-glucosamine(2-) <-> phosphate + UDP-N-acetyl-3-O-(1-carboxyvinyl)-D-glucosamine  (cytosol)
   Genes: Edwardsiella_tarda_FL95_01__.RAST.CDS.2794
   MetaNetX MNXR55980

Subsystem: Aminosugar metabolism